Purine salvage in Segatella copri DSM 18205

Genome GCF_020735445.1 (Bacteroidota); 3 of 5 orthologous groups present.

- XapA, Purine nucleoside phosphorylase (COG0005; EC 2.4.2.1): LK433_RS12360 (WP_082231209.1, 269 aa)
- Apt, Adenine/guanine phosphoribosyltransferases (COG0503; EC 2.4.2.7): LK433_RS01455 (WP_022120760.1, 188 aa), LK433_RS02105 (WP_006848913.1, 176 aa)
- HptA, Hypoxanthine-guanine phosphoribosyltransferase (COG0634; EC 2.4.2.8): LK433_RS00280 (WP_006848790.1, 179 aa)
Not found in this genome: DeoD (COG0813), Hpt1 (COG2236)
